phosphinothricin tripeptide biosynthesis in Minicystis rosea
Subsystem of Minicystis-rosea (paromita98/RECONSTRUCTION-OF-GENOME-SCALE-METABOLIC-MODEL), a genome-scale metabolic model of Minicystis rosea. It holds 5 reactions and 1 gene.

reaction | equation | compartment | EC | gene rule | PMID
Phosphoenolpyruvate 2,3-phosphonomutase | Phosphoenolpyruvate ⇌ 3-Phosphonopyruvate | cytosol | 5.4.2.9 | - | -
3-phosphonopyruvate carboxy-lyase | 2 H+ + 3-Phosphonopyruvate → CO2 + Phosphonoacetaldehyde | cytosol | 4.1.1.82 | - | -
1-Carboxyvinyl carboxyphosphonate phosphorylmutase (decarboxylating) | H+ + Carboxyphosphonoenolpyruvate ⇌ CO2 + (Hydroxyphosphinyl)pyruvate | cytosol | 2.7.8.23 | NZ_CP016211_1_1549120_1548266 | -
carboxyphosphonopyruvate carboxy-lyase | Carboxyphosphonopyruvate ⇌ CO2 + 2 H+ + (Hydroxyphosphinyl)pyruvate | cytosol | 2.7.8.23 | NZ_CP016211_1_1549120_1548266 | -
1-carboxyvinyl carboxyphosphonate phosphorylmutase | 3 H+ + Carboxyphosphonoenolpyruvate ⇌ Carboxyphosphonopyruvate | cytosol | 2.7.8.23 | NZ_CP016211_1_1549120_1548266 | -